DTDP-L-rhamnose biosynthesis in Hoeflea phototrophica DFL-43

Class: Carbohydrate biosynthesis. Proteins placed by automatic annotation (unreviewed entries).

Member: dTDP-4-dehydrorhamnose 3,5-epimerase (EC 5.1.3.13). Genes: HPDFL43_20842 (A9CXL4)
  dTDP-4-dehydro-6-deoxy-alpha-D-glucose = dTDP-4-dehydro-beta-L-rhamnose [RHEA:16969]
Member: dTDP-4-dehydrorhamnose reductase (EC 1.1.1.133). Genes: HPDFL43_01715 (A9CZX9)
  dTDP-beta-L-rhamnose + NADP(+) = dTDP-4-dehydro-beta-L-rhamnose + NADPH + H(+) [RHEA:21796]
